A KEGG organism pathway
Organism: Pseudomonas syringae pv. tomato DC3000 (Prokaryotes > Bacteria > other Gammaproteobacteria > Pseudomonas)
Genes are placed on KEGG's reference pathway by orthology. The organism may not use every step.

[Reaction sequence 1]
Step 1: Nitrate <=> Nitrite. Nitrite + Acceptor + H2O <=> Nitrate + Reduced acceptor (R00798, EC 1.7.99.-). Catalysed by assimilatory nitrate reductase catalytic subunit: nasA (PSPTO_2301).
Step 2: Nitrite => Ammonia. Ammonia + 3 NAD+ + 2 H2O <=> Nitrite + 3 NADH + 3 H+ (R00787, EC 1.7.1.15). Catalysed by nitrite reductase (NADH) large subunit: PSPTO_2302, nirB (PSPTO_3262); nitrite reductase (NADH) small subunit: nirD (PSPTO_3263).

[Further reactions]
- Ammonia => L-Glutamine. ATP + L-Glutamate + Ammonia <=> ADP + Orthophosphate + L-Glutamine (R00253, EC 6.3.1.2). Catalysed by glutamine synthetase: glnA-1 (PSPTO_0359), PSPTO_1921, PSPTO_5309, PSPTO_5310.
- L-Glutamate <=> Ammonia. L-Glutamate + NAD+ + H2O <=> 2-Oxoglutarate + Ammonia + NADH + H+ (R00243, EC 1.4.1.2). Catalysed by glutamate dehydrogenase: PSPTO_3757.
- L-Glutamate <=> Ammonia. L-Glutamate + NADP+ + H2O <=> 2-Oxoglutarate + Ammonia + NADPH + H+ (R00248, EC 1.4.1.13). Catalysed by glutamate synthase (NADPH) large chain: gltB (PSPTO_5123); glutamate synthase (NADPH) small chain: gltD (PSPTO_5121).
- L-Glutamine => L-Glutamate. 2 L-Glutamate + NADP+ <=> L-Glutamine + 2-Oxoglutarate + NADPH + H+ (R00114, EC 1.4.1.13). Catalysed by glutamate synthase (NADPH) large chain: gltB; glutamate synthase (NADPH) small chain: gltD.
- CO2 => HCO3-. HCO3- + H+ <=> CO2 + H2O (R10092, EC 4.2.1.1). Catalysed by carbonic anhydrase: PSPTO_0994, PSPTO_1340, cynT (PSPTO_5255).
- HCO3- + Cyanate => Carbamate. Cyanate + H+ + HCO3- <=> CO2 + Carbamate (R03546, EC 4.2.1.104). Catalysed by cyanate lyase: cynS (PSPTO_1930).
- 2-Nitropropane => Nitrite. Ethylnitronate + Oxygen + Reduced FMN <=> Acetaldehyde + Nitrite + FMN + H2O (R00025, EC 1.13.12.16). Catalysed by nitronate monooxygenase: PSPTO_2972, PSPTO_3202.
- Formamide => Ammonia + Formate. Formamide + H2O <=> Formate + Ammonia (R00524, EC 3.5.1.49). Catalysed by formamidase: amiE (PSPTO_1357), fmdA (PSPTO_4073).
- Nitrile => Ammonia. Nitrile + 2 H2O <=> Carboxylate + Ammonia (R00540, EC 3.5.5.1). Catalysed by nitrilase: PSPTO_0189.

[Other genes on the map]
- PSPTO_2304: nitrate transporter [K02575]

[Compounds on the reference map, across all species]
Oxygen; CO2; Ammonia; L-Glutamate; Formate; L-Glutamine; Nitrite; Carbamoyl phosphate; Hydroxylamine; Nitrate; HCO3-; Formamide; Nitric oxide; Nitrogen; Nitrile; Nitrous oxide; Cyanate; Carbamate; Hydrazine; Nitroalkane

The pathway described above: Nitrogen metabolism - Pseudomonas syringae pv. tomato DC3000
KEGG pathway pst00910
Class: Metabolism > Energy metabolism

The biological process of the nitrogen cycle is a complex interplay among different microorganisms catalyzing different reactions, where nitrogen is found in various oxidation states ranging from +5 in nitrate to -3 in ammonia. The core nitrogen cycle involves four reduction pathways and two oxidation pathways. Nitrogen fixation is the process of reducing atmospheric molecular nitrogen to ammonia, a biologically useful reduced form incorporated into amino acids and other vital compounds. The ability of fixing atmospheric nitrogen by the nitrogenase enzyme complex is present in restricted prokaryotes (diazotrophs). The other reduction pathways are assimilatory nitrate reduction and dissimilatory nitrate reduction both for conversion to ammonia, and denitrification. Denitrification is a respiration in which nitrate or nitrite is reduced as a terminal electron acceptor under low oxygen or anoxic conditions, producing gaseous nitrogen compounds (N2, NO and N2O) to the atmosphere. The two oxidation pathways are nitrification and anaerobic ammonium oxidation (anammox). Nitrification is the oxidation of ammonia (NH3) with oxygen into nitrite followed by the oxidation of nitrite into nitrate. The first step is performed by ammonia-oxidizing microorganisms (e.g., Nitrosomonas and Nitrosococcus) and the second step by nitrite-oxidizing microorganisms (e.g., Nitrobacter). Anammox is a biochemical process of oxidizing ammonium (NH4+) into dinitrogen gas (N2) using nitrite as an electron acceptor. It occurs in the anammoxosome, a membrane bound compartment inside the cytoplasm, of anammox bacteria (e.g., Planctomycetes).

[Related pathways]
- Arginine biosynthesis; Alanine, aspartate and glutamate metabolism; Cyanoamino acid metabolism; Glyoxylate and dicarboxylate metabolism; Methane metabolism; Other carbon fixation pathways
